Amino acid metabolism > biosynthesis > aspartate family > aspartate-derived amino acids > aspartate kinase
Miscanthus sinensis, MapMan bin assignment (PLAZA 5.0)

Identifier: 4.1.2.2.1
Parent bin: Amino acid metabolism > biosynthesis > aspartate family > aspartate-derived amino acids

Genes assigned to this bin (4):
- Misin03G097300
- Misin16G022400
- Misin01G005700
- Misin06G371600
